putrescine biosynthesis II

Organism: Triticum urartu
Source: WheataCyc enzyme list, placed on PMN pathways by enzyme name (computationally predicted pathway/genome database)

Reactions in order:
1. L-arginine + H+ => agmatine + CO2 (EC 4.1.1.19; ARGDECARBOX-RXN; location: periplasm (sensu Gram-negative Bacteria), cytosol)
   enzyme: arginine decarboxylase, biosynthetic, encoded by TuG1812G0200000734.01, TuG1812G0400003799.01, TuG1812G0700000740.01, TuG1812G0700000745.01
2. H2O + agmatine => ammonium + N-carbamoylputrescine (EC 3.5.3.12; AGMATINE-DEIMINASE-RXN)
   enzyme: agmatine deaminase, encoded by TuG1812G0500002201.01, TuG1812G0200003729.01
3. 2 H+ + N-carbamoylputrescine + H2O => putrescine + CO2 + ammonium (EC 3.5.1.53; N-CARBAMOYLPUTRESCINE-AMIDASE-RXN)
   enzyme: N-carbamoylputrescine amidohydrolase, encoded by TuG1812G0500000300.01

Genes (7): TuG1812G0200000734.01, TuG1812G0400003799.01, TuG1812G0700000740.01, TuG1812G0700000745.01, TuG1812G0500002201.01, TuG1812G0200003729.01, TuG1812G0500000300.01

Identifier: PWY-43
Pathway class: Putrescine Biosynthesis
Part of: superpathway of polyamine biosynthesis II
Linked pathways: putrescine -> spermidine biosynthesis I
Evidence in the reference record: computational

Summary (from the reference record of this pathway):
General Information: The polyamines (the most common of which are putrescine, spermidine and spermine) are a group of positively charged organic polycations that are involved in many biological processes, including binding to nucleic acids, stabilizing membranes, and stimulating several enzymes. In plants, polyamines have been involved in senescence and morphogenesis [PMID 11537482]. Their specific molecular functions in vivo are however not yet fully understood. putrescine and spermidine are found in all life forms, and spermine is found mostly in eukaryotes. putrescine is formed from L-arginine by arginine decarboxylase (ADC) (this pathway or, putatively, via putrescine biosynthesis I). [Note: putrescine can also be formed directly from L-ornithine by ornithine decarboxylase (ODC; EC 4.1.1.7). However, it has been shown in the literature that Arabidopsis thaliana most likely lacks enzymes catalyzing reaction EC 4.1.1.17 [PMID 11576438] (but is present in other plant species).] There are two flavors of the ADC pathway. In both cases L-arginine is first converted to agmatine by a biosynthetic arginine decarboxylase. However, in enterobacteria and mycobacteria agmatine is converted directly to putrescine by the enzyme agmatinase (this pathway), while in higher plants, Pseudomonas spp., Aeromonas spp., and lactic bacteria, agmatine is first hydrolyzed by agmatine deiminase into N-carbamoylputrescine and ammonia, and putrescine is formed by removal of the ureido group from N-carbamoylputrescine by the enzyme N-carbamoylputrescine amidohydrolase (this pathway).
